Organism: Palleronia abyssalis. Proteins placed by automatic annotation (unreviewed entries).

Sub-pathway: glutathione from L-cysteine and L-glutamate
Step 2 of 2: glutathione synthase (EC 6.3.2.3). Genes: gshB (PAA8504_04088, A0A2R8C1E3)
  gamma-L-glutamyl-L-cysteine + glycine + ATP = glutathione + ADP + phosphate + H(+) [RHEA:13557]

Pathway: glutathione biosynthesis (sulfur metabolism) in Palleronia abyssalis.
